ER Quality Control Compartment (ERQC)

Organism: Plasmodium falciparum
Source: Reactome R-PFA-901032; GO: endoplasmic reticulum mannose trimming (GO:1904380)

Inferred computationally, by protein orthology, from the curated human pathway; names of forms and residue numbers follow that pathway's proteins.

PMID: 20347046, 19616933, 18003979, 11408579

Parent pathway: Calnexin/calreticulin cycle

Steps:

(1) Ub-unfolded protein:(GlcNAc)2 (Man)9-5 translocates from ERQC to cytosol
Equation: Ub-unfolded protein:(GlcNAc)2 (Man)9-5 [endoplasmic reticulum quality control compartment] -> Ub-unfolded protein:(GlcNAc)2 (Man)9-5 [cytosol]
Where:
  Ub-unfolded protein:(GlcNAc)2 (Man)9-5 = complex of Ghost homologue of unfolded protein:(GlcNAc)2 (Man)9-5, ubiquitin
  ubiquitin = any of Homologues of RPS27A(1-76), Homologues of UBB(77-152), Homologues of UBB(153-228), Homologues of UBC(1-76), Homologues of UBC(77-152), Homologues of UBC(153-228), Homologues of UBC(229-304), Homologues of UBC(305-380), Homologues of UBC(381-456), Homologues of UBC(457-532), Homologues of UBC(533-608), Homologues of UBC(609-684)
  Homologues of RPS27A(1-76) = any of RPS27A(1-76) (PF3D7_1211800), RPS27A(1-76) homologue Q8ID50
  Homologues of UBB(77-152) = any of UBB(77-152) (PF3D7_1211800), UBB(77-152) homologue Q8ID50
  Homologues of UBB(153-228) = any of UBB(153-228) (PF3D7_1211800), UBB(153-228) homologue Q8ID50
  Homologues of UBC(1-76) = any of RPS27A(1-76) (PF3D7_1211800), RPS27A(1-76) homologue Q8ID50, UBC(1-76) (PF3D7_1313000)
  Homologues of UBC(77-152) = any of UBB(77-152) (PF3D7_1211800), UBB(77-152) homologue Q8ID50, UBC(77-152) (PF3D7_1313000)
  Homologues of UBC(153-228) = any of UBB(153-228) (PF3D7_1211800), UBB(153-228) homologue Q8ID50, UBC(153-228) (PF3D7_1313000)
  Homologues of UBC(229-304) = any of UBC(229-304) (PF3D7_1211800), UBC(229-304) homologue Q8ID50, UBC(229-304) (PF3D7_1313000)
  Homologues of UBC(305-380) = any of UBC(305-380) (PF3D7_1211800), UBC(305-380) homologue Q8ID50, UBC(305-380) (PF3D7_1313000)
  Homologues of UBC(381-456) = any of UBC(381-456) (PF3D7_1211800), UBC(381-456) homologue Q8ID50, UBC(381-456) (PF3D7_1313000)
  Homologues of UBC(457-532) = any of UBC(457-532) (PF3D7_1211800), UBC(457-532) homologue Q8ID50, UBC(457-532) (PF3D7_1313000)
  Homologues of UBC(533-608) = any of UBC(533-608) (PF3D7_1211800), UBC(533-608) homologue Q8ID50, UBC(533-608) (PF3D7_1313000)
  Homologues of UBC(609-684) = any of UBC(609-684) (PF3D7_1211800), UBC(609-684) homologue Q8ID50, UBC(609-684) (PF3D7_1313000)
PMID: 23232094, 19084021, 18264092, 18417469

Participating genes (3): PF3D7_1211800, PF3D7_1313000, Q8ID50